L-proline degradation into L-glutamate in Paenirhodobacter enshiensis

Class: Amino-acid degradation. Proteins placed by automatic annotation (unreviewed entries).

Sub-pathway: L-glutamate from L-proline
Step 2 of 2: L-glutamate gamma-semialdehyde dehydrogenase (EC 1.2.1.88); proline dehydrogenase (EC 1.5.5.2). Genes: CG50_15270 (A0A086Y1U2)
  L-glutamate 5-semialdehyde + NAD(+) + H2O = L-glutamate + NADH + 2 H(+) [RHEA:30235]
  L-proline + a quinone = (S)-1-pyrroline-5-carboxylate + a quinol + H(+) [RHEA:23784]
